Organism: Gregarina niphandrodes. Proteins placed by automatic annotation (unreviewed entries).

Sub-pathway: 5,6,7,8-tetrahydrofolate from 7,8-dihydrofolate
Step 1 of 1: dihydrofolate reductase (EC 1.5.1.3); thymidylate synthase (EC 2.1.1.45). Genes: GNI_160380 (A0A023AYK9)
  (6S)-5,6,7,8-tetrahydrofolate + NADP(+) = 7,8-dihydrofolate + NADPH + H(+) [RHEA:15009]
  dUMP + (6R)-5,10-methylene-5,6,7,8-tetrahydrofolate = 7,8-dihydrofolate + dTMP [RHEA:12104]

Not placed at a step:
Other members. Genes: GNI_003180 (A0A023BDP6)

Pathway: tetrahydrofolate biosynthesis (cofactor biosynthesis) in Gregarina niphandrodes.
